Lipoic acid metabolism - Celeribacter marinus
KEGG pathway cmar00785
Organism: Celeribacter marinus (Prokaryotes > Bacteria > Alphaproteobacteria > Celeribacter)
Projected from a reference pathway through KEGG orthologs, so not all of it need apply to this organism.
Class: Metabolism > Metabolism of cofactors and vitamins

[Pyruvate oxidation, pyruvate => acetyl-CoA (module M00307, complete in this genome)]
1) Pyruvate + Thiamin diphosphate => 2-(alpha-Hydroxyethyl)thiamine diphosphate. Pyruvate + Thiamin diphosphate <=> 2-(alpha-Hydroxyethyl)thiamine diphosphate + CO2 (R00014, EC 1.2.4.1). Catalysed by pyruvate dehydrogenase E1 component subunit alpha: IMCC12053_2101; pyruvate dehydrogenase E1 component subunit beta: IMCC12053_2102.
2) 2-(alpha-Hydroxyethyl)thiamine diphosphate + Enzyme N6-(lipoyl)lysine <=> [Dihydrolipoyllysine-residue acetyltransferase] S-acetyldihydrolipoyllysine + Thiamin diphosphate (R03270, EC 1.2.4.1). Catalysed by pyruvate dehydrogenase E1 component subunit alpha: IMCC12053_2101; pyruvate dehydrogenase E1 component subunit beta: IMCC12053_2102.
3) [Dihydrolipoyllysine-residue acetyltransferase] S-acetyldihydrolipoyllysine => Acetyl-CoA + Enzyme N6-(dihydrolipoyl)lysine. Acetyl-CoA + Enzyme N6-(dihydrolipoyl)lysine <=> CoA + [Dihydrolipoyllysine-residue acetyltransferase] S-acetyldihydrolipoyllysine (R02569, EC 2.3.1.12). Catalysed by pyruvate dehydrogenase E2 component (dihydrolipoyllysine-residue acetyltransferase): IMCC12053_2103.
* Alternative to steps 1-3: Pyruvate => Acetyl-CoA. Pyruvate + CoA + NAD+ <=> Acetyl-CoA + CO2 + NADH + H+ (R00209, EC 1.2.1.104). Catalysed by pyruvate dehydrogenase E1 component subunit alpha: IMCC12053_2101; pyruvate dehydrogenase E1 component subunit beta: IMCC12053_2102; dihydrolipoyl dehydrogenase: IMCC12053_1994, IMCC12053_3028, IMCC12053_707; pyruvate dehydrogenase E2 component (dihydrolipoyllysine-residue acetyltransferase): IMCC12053_2103.
4) Enzyme N6-(dihydrolipoyl)lysine <=> Enzyme N6-(lipoyl)lysine. Enzyme N6-(dihydrolipoyl)lysine + NAD+ <=> Enzyme N6-(lipoyl)lysine + NADH + H+ (R07618, EC 1.8.1.4). Catalysed by dihydrolipoyl dehydrogenase: IMCC12053_1994, IMCC12053_3028, IMCC12053_707.

[Lipoic acid biosynthesis, plants and bacteria, octanoyl-ACP => dihydrolipoyl-E2/H (module M00881, complete in this genome)]
1) Octanoyl-[acp] => [Lipoyl-carrier protein E2]-N6-octanoyl-L-lysine. Octanoyl-[acp] + Lipoyl-carrier protein E2 <=> [Lipoyl-carrier protein E2]-N6-octanoyl-L-lysine + Acyl-carrier protein (R12427, EC 2.3.1.181). Catalysed by lipoyl(octanoyl) transferase: IMCC12053_784.
2) [Lipoyl-carrier protein E2]-N6-octanoyl-L-lysine => Enzyme N6-(dihydrolipoyl)lysine. [Lipoyl-carrier protein E2]-N6-octanoyl-L-lysine + [Fe-S] cluster scaffold protein carrying a [4Fe-4S]2+ cluster + 2 S-Adenosyl-L-methionine + 2 Reduced [2Fe-2S] ferredoxin + 8 H+ <=> Enzyme N6-(dihydrolipoyl)lysine + [Fe-S] cluster scaffold protein + 2 Hydrogen sulfide + 4 Fe2+ + 2 L-Methionine + 2 5'-Deoxyadenosine + 2 Oxidized [2Fe-2S] ferredoxin (R12423, EC 2.8.1.8). Catalysed by lipoyl synthase: IMCC12053_606.
3) From the substrate of step 1: Octanoyl-[acp] => [Glycine cleavage system H]-N6-octanoyl-L-lysine. Octanoyl-[acp] + Glycine cleavage system H <=> [Glycine cleavage system H]-N6-octanoyl-L-lysine + Acyl-carrier protein (R12428, EC 2.3.1.181). Catalysed by lipoyl(octanoyl) transferase: IMCC12053_784.
4) [Glycine cleavage system H]-N6-octanoyl-L-lysine => Dihydrolipoylprotein. [Glycine cleavage system H]-N6-octanoyl-L-lysine + [Fe-S] cluster scaffold protein carrying a [4Fe-4S]2+ cluster + 2 S-Adenosyl-L-methionine + 2 Reduced [2Fe-2S] ferredoxin + 8 H+ <=> Dihydrolipoylprotein + [Fe-S] cluster scaffold protein + 2 Hydrogen sulfide + 4 Fe2+ + 2 L-Methionine + 2 5'-Deoxyadenosine + 2 Oxidized [2Fe-2S] ferredoxin (R12424, EC 2.8.1.8). Catalysed by lipoyl synthase: IMCC12053_606.

[Glycine cleavage system (module M00621, complete in this genome)]
1) Glycine + Lipoylprotein <=> [Protein]-S8-aminomethyldihydrolipoyllysine + CO2 (R03425, EC 1.4.4.2). Catalysed by glycine cleavage system P protein (glycine dehydrogenase): IMCC12053_2852.
2) [Protein]-S8-aminomethyldihydrolipoyllysine + Tetrahydrofolate <=> Dihydrolipoylprotein + 5,10-Methylenetetrahydrofolate + Ammonia (R04125, EC 2.1.2.10). Catalysed by glycine cleavage system T protein (aminomethyltransferase): IMCC12053_2854.
3) Dihydrolipoylprotein <=> Lipoylprotein. Dihydrolipoylprotein + NAD+ <=> Lipoylprotein + NADH + H+ (R03815, EC 1.8.1.4). Catalysed by dihydrolipoyl dehydrogenase: IMCC12053_1994, IMCC12053_3028, IMCC12053_707.
4) From the substrate of step 2: Glycine + Tetrahydrofolate => Ammonia + 5,10-Methylenetetrahydrofolate. Glycine + Tetrahydrofolate + NAD+ <=> 5,10-Methylenetetrahydrofolate + Ammonia + CO2 + NADH + H+ (R01221, EC 1.4.1.27). Catalysed by glycine cleavage system P protein (glycine dehydrogenase): IMCC12053_2852; dihydrolipoyl dehydrogenase: IMCC12053_1994, IMCC12053_3028, IMCC12053_707; glycine cleavage system T protein (aminomethyltransferase): IMCC12053_2854; glycine cleavage system H protein: IMCC12053_2853.

[Further reactions]
* [Dihydrolipoyllysine-residue succinyltransferase] S-glutaryldihydrolipoyllysine => Enzyme N6-(dihydrolipoyl)lysine + Glutaryl-CoA. Glutaryl-CoA + Enzyme N6-(dihydrolipoyl)lysine <=> CoA + [Dihydrolipoyllysine-residue succinyltransferase] S-glutaryldihydrolipoyllysine (R02571, EC 2.3.1.61). Catalysed by 2-oxoglutarate dehydrogenase E2 component (dihydrolipoamide succinyltransferase): IMCC12053_3026.
* [Dihydrolipoyllysine-residue succinyltransferase] S-succinyldihydrolipoyllysine => Succinyl-CoA + Enzyme N6-(dihydrolipoyl)lysine. Succinyl-CoA + Enzyme N6-(dihydrolipoyl)lysine <=> CoA + [Dihydrolipoyllysine-residue succinyltransferase] S-succinyldihydrolipoyllysine (R02570, EC 2.3.1.61). Catalysed by 2-oxoglutarate dehydrogenase E2 component (dihydrolipoamide succinyltransferase): IMCC12053_3026.

[Modules complete in this genome]
* Glycine cleavage system (M00621)
* Pyruvate oxidation, pyruvate => acetyl-CoA (M00307)
* Lipoic acid biosynthesis, plants and bacteria, octanoyl-ACP => dihydrolipoyl-E2/H (M00881)
